MapMan bin: Nucleotide metabolism > deoxynucleotides > catabolism
Species: Carica papaya
Database: MapMan bin assignment (PLAZA 5.0)
Identifier: 6.3.3
Parent bin: Nucleotide metabolism > deoxynucleotides
Child terms with annotated genes: Nucleotide metabolism > deoxynucleotides > catabolism > dCMP deaminase (1); Nucleotide metabolism > deoxynucleotides > catabolism > deoxyuridine triphosphatase (DUT) (1); Nucleotide metabolism > deoxynucleotides > catabolism > deoxyguanidine triphosphatase (VEN4) (2)

Nucleotide metabolism > deoxynucleotides > catabolism > dCMP deaminase (1):
Cpa.g.sc13.115

Nucleotide metabolism > deoxynucleotides > catabolism > deoxyuridine triphosphatase (DUT) (1):
Cpa.g.sc36.67

Nucleotide metabolism > deoxynucleotides > catabolism > deoxyguanidine triphosphatase (VEN4) (2):
Cpa.g.sc39.93, Cpa.g.sc69.27
